Organism: Achromobacter agilis. Proteins placed by automatic annotation (unreviewed entries).

Sub-pathway: AMP from ADP
Step 1 of 1: adenylate kinase (EC 2.7.4.3). Genes: adk (AGI3411_00701, A0A446C4Q3)
  AMP + ATP = 2 ADP [RHEA:12973]

Sub-pathway: AMP from adenine
Step 1 of 1: adenine phosphoribosyltransferase (EC 2.4.2.7). Genes: apt (AGI3411_00139, A0A446C256)
  AMP + diphosphate = 5-phospho-alpha-D-ribose 1-diphosphate + adenine [RHEA:16609]

Pathway: AMP biosynthesis via salvage pathway (purine metabolism) in Achromobacter agilis.
